Folate biosynthesis in Segniliparus rotundus DSM 44985

Genome GCF_000092825.1 (Actinomycetota); 7 of 9 orthologous groups present.

- FolE, GTP cyclohydrolase I (COG0302; EC 3.5.4.16): SROT_RS02115 (WP_013137364.1, 197 aa)
- NIF3, GTP cyclohydrolase II (COG0327; EC 3.5.4.16): SROT_RS11125 (WP_013139123.1, 387 aa)
- FolB, Dihydroneopterin aldolase (COG1539; EC 4.1.2.25): SROT_RS02125 (WP_013137366.1, 129 aa)
- FolK, 7,8-dihydro-6-hydroxymethylpterin-pyrophosphokinase (COG0801; EC 2.7.6.3): SROT_RS02130 (WP_013137367.1, 177 aa)
- FolP, Dihydropteroate synthase (COG0294; EC 2.5.1.15): SROT_RS02120 (WP_013137365.1, 285 aa)
- FolC, Folylpolyglutamate synthase/Dihydrofolate synthase (COG0285; EC 6.3.2.12;EC 6.3.2.17): SROT_RS08790 (WP_013138672.1, 463 aa)
- FolA, Dihydrofolate reductase (COG0262; EC 1.5.1.3): SROT_RS09950 (WP_013138900.1, 162 aa)
Not found in this genome: FolE2 (COG1469), PhoA (COG1785)
